Pathway: Fructose and mannose metabolism - Mucilaginibacter robiniae
KEGG pathway mrob00051
Organism: Mucilaginibacter robiniae (Prokaryotes > Bacteria > Bacteroidota > Mucilaginibacter)
Derived from the reference map by orthology, which does not show that the pathway is active here.
Class: Metabolism > Carbohydrate metabolism

GDP-Man biosynthesis, Fru-6P => GDP-Man (module M01000, complete in this genome):
Step 1: D-Fructose 6-phosphate <=> D-Mannose 6-phosphate. D-Mannose 6-phosphate <=> D-Fructose 6-phosphate (R00772, EC 5.3.1.8). Catalysed by mannose-6-phosphate isomerase: HH214_04610.
Step 2: D-Mannose 6-phosphate <=> D-Mannose 1-phosphate (R01818, EC 5.4.2.8). Catalysed by phosphomannomutase: glmM (HH214_00090).
Step 3: D-Mannose 1-phosphate => GDP-mannose. GTP + D-Mannose 1-phosphate <=> Diphosphate + GDP-mannose (R00885, EC 2.7.7.13). Catalysed by mannose-1-phosphate guanylyltransferase: HH214_20970.

GDP-L-Fuc biosynthesis, GDP-Man => GDP-L-Fuc (module M01016, complete in this genome):
Step 1: GDP-mannose => GDP-4-dehydro-6-deoxy-D-mannose. GDP-mannose <=> GDP-4-dehydro-6-deoxy-D-mannose + H2O (R00888, EC 4.2.1.47). Catalysed by GDPmannose 4,6-dehydratase: gmd (HH214_00285), gmd (HH214_14320).
Step 2: GDP-4-dehydro-6-deoxy-D-mannose => GDP-L-fucose. GDP-L-fucose + NADP+ <=> GDP-4-dehydro-6-deoxy-D-mannose + NADPH + H+ (R05692, EC 1.1.1.271). Catalysed by GDP-L-fucose synthase: HH214_00280, HH214_14325.

Further reactions:
D-Fructose 6-phosphate => D-Fructose 1,6-bisphosphate. ATP + D-Fructose 6-phosphate <=> ADP + D-Fructose 1,6-bisphosphate (R00756, EC 2.7.1.11). Catalysed by 6-phosphofructokinase 1: pfkA (HH214_15215); 6-phosphofructokinase 2: HH214_15305.
D-Fructose 1,6-bisphosphate => D-Fructose 6-phosphate. D-Fructose 1,6-bisphosphate + H2O <=> D-Fructose 6-phosphate + Orthophosphate (R00762, EC 3.1.3.11). Catalysed by fructose-1,6-bisphosphatase I: fbp (HH214_01300), fbp (HH214_16230).
D-Fructose 1,6-bisphosphate <=> D-Glyceraldehyde 3-phosphate. D-Fructose 1,6-bisphosphate <=> Glycerone phosphate + D-Glyceraldehyde 3-phosphate (R01068, EC 4.1.2.13). Catalysed by fructose-bisphosphate aldolase, class II: fbaA (HH214_00070); fructose-bisphosphate aldolase, class I: HH214_15310.
D-Glyceraldehyde 3-phosphate <=> Glycerone phosphate (R01015, EC 5.3.1.1). Catalysed by triosephosphate isomerase (TIM): HH214_17920.
D-Fructose 1-phosphate <=> Glycerone phosphate + D-Glyceraldehyde (R02568, EC 4.1.2.13). Catalysed by fructose-bisphosphate aldolase, class II: fbaA; fructose-bisphosphate aldolase, class I: HH214_15310.
1,4-beta-D-Mannan => D-Mannose. 1,4-beta-D-Mannan + (n-1) H2O <=> n D-Mannose (R01332, EC 3.2.1.78). Catalysed by mannan endo-1,4-beta-mannosidase: HH214_11670.
L-Rhamnose <=> L-Rhamnulose (R02437, EC 5.3.1.14). Catalysed by L-rhamnose isomerase / sugar isomerase: HH214_04880.
alpha-D-Glucose <=> D-Fructose (R00878, EC 5.3.1.5). Catalysed by xylose isomerase: xylA (HH214_13355).
D-Allose 6-phosphate <=> D-Allulose 6-phosphate (R09030, EC 5.3.1.6). Catalysed by ribose 5-phosphate isomerase B: rpiB (HH214_12130).
L-Fucose => L-Fucono-1,5-lactone. L-Fucose + NAD+ <=> L-Fucono-1,5-lactone + NADH + H+ (R08926, EC 1.1.1.122). Catalysed by D-threo-aldose 1-dehydrogenase: HH214_00335.
L-Fucono-1,5-lactone => L-Fuconate. L-Fucono-1,5-lactone + H2O <=> L-Fuconate (R10689, EC 3.1.1.120). Catalysed by L-fucono-1,5-lactonase: HH214_16045.

Modules complete in this genome:
GDP-L-Fuc biosynthesis, GDP-Man => GDP-L-Fuc (M01016)
GDP-Man biosynthesis, Fru-6P => GDP-Man (M01000)
